Pathway: Pentose phosphate pathway - Streptomyces griseorubiginosus
KEGG pathway sge00030
Organism: Streptomyces griseorubiginosus (Prokaryotes > Bacteria > Actinomycetota > Streptomyces)
Projected from a reference pathway through KEGG orthologs, so not all of it need apply to this organism.
Class: Metabolism > Carbohydrate metabolism

## Pentose phosphate pathway (Pentose phosphate cycle) (module M00004, complete in this genome)
1. beta-D-Glucose 6-phosphate => D-Glucono-1,5-lactone 6-phosphate. beta-D-Glucose 6-phosphate + NADP+ <=> D-Glucono-1,5-lactone 6-phosphate + NADPH + H+ (R02736, EC 1.1.1.363, 1.1.1.49). Catalysed by glucose-6-phosphate 1-dehydrogenase: zwf2_1 (DWG14_01545), zwf2_2 (DWG14_06444). Alternatively: beta-D-Glucose 6-phosphate + NAD+ <=> D-Glucono-1,5-lactone 6-phosphate + NADH + H+ (R10907, EC 1.1.1.363). Catalysed by glucose-6-phosphate 1-dehydrogenase: zwf2_1, zwf2_2.
2. D-Glucono-1,5-lactone 6-phosphate => 6-Phospho-D-gluconate. D-Glucono-1,5-lactone 6-phosphate + H2O <=> 6-Phospho-D-gluconate (R02035, EC 3.1.1.31). Catalysed by 6-phosphogluconolactonase: pgl_3 (DWG14_06442); 6-phosphogluconolactonase: pgl_2 (DWG14_01004).
3. 6-Phospho-D-gluconate => D-Ribulose 5-phosphate. 6-Phospho-D-gluconate + NADP+ <=> D-Ribulose 5-phosphate + CO2 + NADPH + H+ (R01528, EC 1.1.1.44). Catalysed by 6-phosphogluconate dehydrogenase: gndA (DWG14_01209), DWG14_01548, DWG14_04250. Alternatively: 6-Phospho-D-gluconate + NAD+ <=> D-Ribulose 5-phosphate + CO2 + NADH + H+ (R10221, EC 1.1.1.343). Catalysed by 6-phosphogluconate dehydrogenase: gndA, DWG14_01548, DWG14_04250.
4. D-Ribulose 5-phosphate <=> D-Xylulose 5-phosphate (R01529, EC 5.1.3.1). Catalysed by ribulose-phosphate 3-epimerase: rpe (DWG14_07030).
5. From the product of step 3: D-Ribulose 5-phosphate <=> D-Ribose 5-phosphate. D-Ribose 5-phosphate <=> D-Ribulose 5-phosphate (R01056, EC 5.3.1.6). Catalysed by ribose 5-phosphate isomerase B: rpiB_1 (DWG14_05515), rpiB_2 (DWG14_07647).
6. D-Ribose 5-phosphate + D-Xylulose 5-phosphate <=> Sedoheptulose 7-phosphate + D-Glyceraldehyde 3-phosphate. Sedoheptulose 7-phosphate + D-Glyceraldehyde 3-phosphate <=> D-Ribose 5-phosphate + D-Xylulose 5-phosphate (R01641, EC 2.2.1.1). Catalysed by transketolase: dxs_1 (DWG14_00004), tktB_1 (DWG14_00005), tkt_1 (DWG14_01543), tkt_2 (DWG14_01710), dxs_4 (DWG14_04064), tktB_2 (DWG14_04065), tkt_3 (DWG14_06446).
7. Sedoheptulose 7-phosphate + D-Glyceraldehyde 3-phosphate <=> D-Erythrose 4-phosphate + D-Fructose 6-phosphate (R08575, EC 2.2.1.2). Catalysed by transaldolase: tal_1 (DWG14_01544), tal_3 (DWG14_06445).
8. D-Erythrose 4-phosphate + D-Xylulose 5-phosphate <=> D-Fructose 6-phosphate + D-Glyceraldehyde 3-phosphate. D-Fructose 6-phosphate + D-Glyceraldehyde 3-phosphate <=> D-Erythrose 4-phosphate + D-Xylulose 5-phosphate (R01067, EC 2.2.1.1). Catalysed by transketolase: dxs_1, tktB_1, tkt_1, tkt_2, dxs_4, tktB_2, tkt_3.
9. D-Fructose 6-phosphate <=> alpha-D-Glucose 6-phosphate. alpha-D-Glucose 6-phosphate <=> D-Fructose 6-phosphate (R13199, EC 5.3.1.9). Catalysed by glucose-6-phosphate isomerase: pgi_1 (DWG14_01547), pgi_2 (DWG14_06440).
10. alpha-D-Glucose 6-phosphate <=> beta-D-Glucose 6-phosphate (R02739, EC 5.3.1.9). Catalysed by glucose-6-phosphate isomerase: pgi_1, pgi_2.

## Formaldehyde assimilation, ribulose monophosphate pathway (module M00345, partly present)
1. D-Ribulose 5-phosphate + Formaldehyde <=> D-arabino-Hex-3-ulose 6-phosphate. Reaction R05338. No gene is listed for this step.
2. D-arabino-Hex-3-ulose 6-phosphate <=> D-Fructose 6-phosphate. Reaction R05339. No gene is listed for this step.
3. D-Fructose 6-phosphate => D-Fructose 1,6-bisphosphate. ATP + D-Fructose 6-phosphate <=> ADP + D-Fructose 1,6-bisphosphate (R00756, EC 2.7.1.11). Catalysed by ATP-dependent phosphofructokinase / diphosphate-dependent phosphofructokinase: pfp_1 (DWG14_00310), pfkA2_1 (DWG14_02720), pfp_2 (DWG14_06211), pfkA2_2 (DWG14_07280).
4. D-Fructose 1,6-bisphosphate <=> D-Glyceraldehyde 3-phosphate. D-Fructose 1,6-bisphosphate <=> Glycerone phosphate + D-Glyceraldehyde 3-phosphate (R01068, EC 4.1.2.13). Catalysed by fructose-bisphosphate aldolase, class II: fba (DWG14_03964), kbaY (DWG14_07641).

## Further reactions
2-Dehydro-3-deoxy-6-phospho-D-gluconate <=> D-Glyceraldehyde 3-phosphate + Pyruvate (R05605, EC 4.1.2.14). Catalysed by 2-dehydro-3-deoxyphosphogluconate aldolase / (4S)-4-hydroxy-2-oxoglutarate aldolase: eda_1 (DWG14_06000), eda_2 (DWG14_07242), eda_3 (DWG14_08166).
D-Ribose 5-phosphate <=> 5-Phospho-alpha-D-ribose 1-diphosphate. ATP + D-Ribose 5-phosphate <=> AMP + 5-Phospho-alpha-D-ribose 1-diphosphate (R01049, EC 2.7.6.1). Catalysed by ribose-phosphate pyrophosphokinase: prs (DWG14_04935).
2-Dehydro-3-deoxy-D-gluconate => 2-Dehydro-3-deoxy-6-phospho-D-gluconate. ATP + 2-Dehydro-3-deoxy-D-gluconate <=> ADP + 2-Dehydro-3-deoxy-6-phospho-D-gluconate (R01541, EC 2.7.1.45). Catalysed by 2-dehydro-3-deoxygluconokinase: kdgK_1 (DWG14_03117), kdgK_2 (DWG14_07241), kdgK_3 (DWG14_08165).
D-Xylulose 5-phosphate => D-Glyceraldehyde 3-phosphate. D-Xylulose 5-phosphate + Orthophosphate <=> Acetyl phosphate + D-Glyceraldehyde 3-phosphate + H2O (R01621, EC 4.1.2.9). Catalysed by xylulose-5-phosphate/fructose-6-phosphate phosphoketolase: xpkA (DWG14_00304).
D-Fructose 6-phosphate <=> D-Fructose 1,6-bisphosphate. Diphosphate + D-Fructose 6-phosphate <=> Orthophosphate + D-Fructose 1,6-bisphosphate (R00764, EC 2.7.1.90). Catalysed by ATP-dependent phosphofructokinase / diphosphate-dependent phosphofructokinase: pfp_1, pfkA2_1, pfp_2, pfkA2_2.
D-Fructose 1,6-bisphosphate => D-Fructose 6-phosphate. D-Fructose 1,6-bisphosphate + H2O <=> D-Fructose 6-phosphate + Orthophosphate (R00762, EC 3.1.3.11). Catalysed by fructose-1,6-bisphosphatase II: glpX (DWG14_03066).
alpha-D-Glucose 6-phosphate <=> beta-D-Fructose 6-phosphate (R02740, EC 5.3.1.9). Catalysed by glucose-6-phosphate isomerase: pgi_1, pgi_2.
D-Gluconic acid => 6-Phospho-D-gluconate. ATP + D-Gluconic acid <=> ADP + 6-Phospho-D-gluconate (R01737, EC 2.7.1.12). Catalysed by gluconokinase: DWG14_06781.
D-Ribose <=> D-Ribose 5-phosphate. ATP + D-Ribose <=> ADP + D-Ribose 5-phosphate (R01051, EC 2.7.1.15). Catalysed by ribokinase: rbsK_rbiA (DWG14_05376), rbsK (DWG14_06319).
alpha-D-Ribose 1-phosphate <=> D-Ribose 5-phosphate (R01057, EC 5.4.2.2). Catalysed by phosphoglucomutase: pgm (DWG14_07707).
2-Deoxy-D-ribose 5-phosphate <=> D-Glyceraldehyde 3-phosphate. 2-Deoxy-D-ribose 5-phosphate <=> D-Glyceraldehyde 3-phosphate + Acetaldehyde (R01066, EC 4.1.2.4). Catalysed by deoxyribose-phosphate aldolase: deoC (DWG14_03189).
Deoxyribose <=> 2-Deoxy-D-ribose 5-phosphate. 2-Deoxy-D-ribose 5-phosphate + ADP <=> Deoxyribose + ATP (R02750, EC 2.7.1.15). Catalysed by ribokinase: rbsK_rbiA, rbsK.

## Modules complete in this genome
Pentose phosphate pathway (Pentose phosphate cycle) (M00004)
PRPP biosynthesis, ribose-5P => PRPP (M00005)
Pentose phosphate pathway, oxidative phase, glucose-6P => ribulose-5P (M00006)
Pentose phosphate pathway, non-oxidative phase, fructose-6P => ribose-5P (M00007)
